One subsystem of EMBL GEMs Micromonospora nigra DSM 43818, a genome-scale metabolic model of Micromonospora nigra DSM 43818: 12 reactions and 5 genes.
The model file names no subsystems; reactions are grouped by the subsystem or pathway that their identifiers have in BiGG, VMH, KEGG or MetaCyc, so a group may be only a fragment of its pathway.

1. Alpha amylase, EC 3.2.1.1
   Starch => Dextrin  (extracellular space)
   Genes: WP_091077389.1

2. Aldehyde dehydrogenase  propanal  NAD
   H2O + NAD+ + Propanal => 2 H+ + NADH + Propionate (n-C3:0)  (cytosol)
   Genes: WP_091083332.1

3. Aldehyde dehydrogenase  aminoacetaldehyde  NAD
   H2O + NAD+ + Aminoacetaldehyde => Glycine + H+ + NADH  (cytosol)
   Genes: WP_091083332.1

4. Aldehyde dehydrogenase  hexanal  NAD, EC 1.2.1.3, 1.2.1.36, 1.2.1.48
   H2O + NAD+ + Hexanal => 2 H+ + Hexanoate (n-C6:0) + NADH  (cytosol)
   Genes: WP_091083332.1

5. Beta glucosidase  cellobiose, EC 3.2.1.21, 3.2.1.74
   H2O + Cellobiose => 2 D-Glucose  (extracellular space)
   Genes: WP_091077276.1

6. Beta glucosidase  methyl alpha D glucoside, EC 3.2.1.21
   H2O + Alpha Methyl D glucoside => D-Glucose + Methanol  (extracellular space)
   Genes: WP_091077276.1

7. Beta glucosidase, EC 3.2.1.21
   H2O + Beta Methylglucoside => D-Glucose + Methanol  (extracellular space)
   Genes: WP_091077276.1

8. FORAMD, EC 3.5.1.49
   H2O + Formamide => Formate + Ammonium  (cytosol)

9. Glyoxalate carboligase, EC 4.1.1.47
   2 Glyoxylate + H+ => CO2 + 2 Hydroxy 3 oxopropanoate  (cytosol)
   Genes: WP_091088850.1

10. 2 hydroxy 3 oxopropionate reductase  NAD, EC 1.1.1, 1.1.1.60
   (R)-Glycerate + NAD+ <=> H+ + NADH + 2 Hydroxy 3 oxopropanoate  (cytosol)

11. Alpha N arabinofuranosidase
   3 H2O + Alpha L Arabinan => 3 L-Arabinose  (extracellular space)
   Genes: WP_091087788.1

12. B phosphoglucomutase, EC 5.4.2.6
   Beta D glucose 6 phosphate <=> Beta D Glucose 1 phosphate  (cytosol)

Subsystem: Carbohydrates and related molecules